Organism: Marilutibacter penaei. Proteins placed by automatic annotation (unreviewed entries).

Sub-pathway: L-glutamate 5-semialdehyde from L-glutamate
Step 1 of 2: glutamate 5-kinase (EC 2.7.2.11). Genes: proB (H4F99_10635, A0A7W3U4S4)
  L-glutamate + ATP = L-glutamyl 5-phosphate + ADP [RHEA:14877]
Step 2 of 2: glutamate-5-semialdehyde dehydrogenase (EC 1.2.1.41). Genes: proA (H4F99_10630, A0A7W3U5G3)
  L-glutamate 5-semialdehyde + phosphate + NADP(+) = L-glutamyl 5-phosphate + NADPH + H(+) [RHEA:19541]

Sub-pathway: L-proline from L-glutamate 5-semialdehyde
Step 1 of 1: pyrroline-5-carboxylate reductase (EC 1.5.1.2). Genes: proC (H4F99_06650, A0A7W3U3D1)
  L-proline + NAD(+) = (S)-1-pyrroline-5-carboxylate + NADH + 2 H(+) [RHEA:14105]
  L-proline + NADP(+) = (S)-1-pyrroline-5-carboxylate + NADPH + 2 H(+) [RHEA:14109]

Pathway: L-proline biosynthesis (amino-acid biosynthesis) in Marilutibacter penaei.
